Pathway: Methane metabolism - Novacetimonas hansenii
KEGG pathway kha00680
Organism: Novacetimonas hansenii (Prokaryotes > Bacteria > Alphaproteobacteria > Novacetimonas)
Projected from a reference pathway through KEGG orthologs, so not all of it need apply to this organism.
Class: Metabolism > Energy metabolism

[Serine biosynthesis, glycerate-3P => serine (module M00020, complete in this genome)]
1. 3-Phospho-D-glycerate => 3-Phosphonooxypyruvate. 3-Phospho-D-glycerate + NAD+ <=> 3-Phosphonooxypyruvate + NADH + H+ (R01513, EC 1.1.1.95). Catalysed by D-3-phosphoglycerate dehydrogenase / 2-oxoglutarate reductase: serA (IFJ82_07965).
2. 3-Phosphonooxypyruvate => O-Phospho-L-serine. O-Phospho-L-serine + 2-Oxoglutarate <=> 3-Phosphonooxypyruvate + L-Glutamate (R04173, EC 2.6.1.52). Catalysed by phosphoserine aminotransferase: IFJ82_12980.
3. O-Phospho-L-serine => L-Serine. O-Phospho-L-serine + H2O <=> L-Serine + Orthophosphate (R00582, EC 3.1.3.3). Catalysed by phosphoserine phosphatase: serB (IFJ82_01565).

[F420 biosynthesis, archaea (module M00378, partly present)]
1. 5-Amino-6-(1-D-ribitylamino)uracil => 5-Amino-5-(4-hydroxybenzyl)-6-(D-ribitylimino)-5,6-dihydrouracil. 5-Amino-6-(1-D-ribitylamino)uracil + L-Tyrosine + S-Adenosyl-L-methionine <=> 5-Amino-5-(4-hydroxybenzyl)-6-(D-ribitylimino)-5,6-dihydrouracil + Iminoglycine + L-Methionine + 5'-Deoxyadenosine (R12161, EC 2.5.1.147). Catalysed by FO synthase: cofH (IFJ82_10850).
2. 5-Amino-5-(4-hydroxybenzyl)-6-(D-ribitylimino)-5,6-dihydrouracil => 7,8-Didemethyl-8-hydroxy-5-deazariboflavin. 5-Amino-5-(4-hydroxybenzyl)-6-(D-ribitylimino)-5,6-dihydrouracil + S-Adenosyl-L-methionine <=> 7,8-Didemethyl-8-hydroxy-5-deazariboflavin + Ammonia + L-Methionine + 5'-Deoxyadenosine (R12162, EC 4.3.1.32). Catalysed by FO synthase: cofH.
3. New starting compound: (2S)-2-Phospholactate => (2S)-Lactyl-2-diphospho-5'-guanosine. (2S)-2-Phospholactate + GTP <=> (2S)-Lactyl-2-diphospho-5'-guanosine + Diphosphate (R09397, EC 2.7.7.68). Catalysed by 2-phospho-L-lactate/phosphoenolpyruvate guanylyltransferase: cofC (IFJ82_10830).
4. (2S)-Lactyl-2-diphospho-5'-guanosine + 7,8-Didemethyl-8-hydroxy-5-deazariboflavin => Coenzyme F420-0. 7,8-Didemethyl-8-hydroxy-5-deazariboflavin + (2S)-Lactyl-2-diphospho-5'-guanosine <=> Coenzyme F420-0 + GMP (R09398, EC 2.7.8.28). Catalysed by LPPG:FO 2-phospho-L-lactate transferase: IFJ82_10835.
5. Coenzyme F420-0 => Coenzyme F420-1. Coenzyme F420-0 + GTP + L-Glutamate <=> Coenzyme F420-1 + GDP + Orthophosphate (R09399, EC 6.3.2.31). Catalysed by coenzyme F420-0:L-glutamate ligase / coenzyme F420-1:gamma-L-glutamate ligase: cofE (IFJ82_10840).
6. Coenzyme F420-1 => Coenzyme F420. Coenzyme F420-1 + GTP + L-Glutamate <=> Coenzyme F420 + GDP + Orthophosphate (R09400, EC 6.3.2.34). Catalysed by coenzyme F420-0:L-glutamate ligase / coenzyme F420-1:gamma-L-glutamate ligase: cofE.

[Further reactions]
Glycine => L-Serine. 5,10-Methylenetetrahydrofolate + Glycine + H2O <=> Tetrahydrofolate + L-Serine (R00945, EC 2.1.2.1). Catalysed by glycine hydroxymethyltransferase: IFJ82_07430.
D-Glycerate => 2-Phospho-D-glycerate. D-Glycerate + ATP <=> 2-Phospho-D-glycerate + ADP (R08572, EC 2.7.1.165). Catalysed by glycerate 2-kinase: IFJ82_13140.
2-Phospho-D-glycerate <=> Phosphoenolpyruvate. 2-Phospho-D-glycerate <=> Phosphoenolpyruvate + H2O (R00658, EC 4.2.1.11). Catalysed by enolase 1/2/3: eno (IFJ82_07710).
Phosphoenolpyruvate => Oxaloacetate. Orthophosphate + Oxaloacetate <=> H2O + Phosphoenolpyruvate + CO2 (R00345, EC 4.1.1.31). Catalysed by phosphoenolpyruvate carboxylase: IFJ82_05965.
Acetate <=> Acetyl phosphate. ATP + Acetate <=> ADP + Acetyl phosphate (R00315, EC 2.7.2.1). Catalysed by acetate kinase: IFJ82_01395.
Glycerone phosphate <=> D-Fructose 1,6-bisphosphate. D-Fructose 1,6-bisphosphate <=> Glycerone phosphate + D-Glyceraldehyde 3-phosphate (R01068, EC 4.1.2.13). Catalysed by fructose-bisphosphate aldolase, class I: IFJ82_08770; fructose-bisphosphate aldolase, class II: fbaA (IFJ82_10145).
D-Fructose 1,6-bisphosphate => D-Fructose 6-phosphate. D-Fructose 1,6-bisphosphate + H2O <=> D-Fructose 6-phosphate + Orthophosphate (R00762, EC 3.1.3.11). Catalysed by fructose-1,6-bisphosphatase II / sedoheptulose-1,7-bisphosphatase: glpX (IFJ82_10150).
L-Serine => 5,10-Methylenetetrahydromethanopterin. L-Serine + 5,6,7,8-Tetrahydromethanopterin <=> 5,10-Methylenetetrahydromethanopterin + Glycine + H2O (R09099, EC 2.1.2.1). Catalysed by glycine hydroxymethyltransferase: IFJ82_07430.
2-Phospho-D-glycerate <=> 3-Phospho-D-glycerate (R01518, EC 5.4.2.12). Catalysed by 2,3-bisphosphoglycerate-independent phosphoglycerate mutase: IFJ82_05375.
Phosphoenolpyruvate => Enolpyruvoyl-2-diphospho-5'-guanosine. Phosphoenolpyruvate + GTP <=> Enolpyruvoyl-2-diphospho-5'-guanosine + Diphosphate (R12646, EC 2.7.7.105). Catalysed by 2-phospho-L-lactate/phosphoenolpyruvate guanylyltransferase: cofC.
Enolpyruvoyl-2-diphospho-5'-guanosine + 7,8-Didemethyl-8-hydroxy-5-deazariboflavin => Dehydro coenzyme F420-0. Enolpyruvoyl-2-diphospho-5'-guanosine + 7,8-Didemethyl-8-hydroxy-5-deazariboflavin <=> GMP + Dehydro coenzyme F420-0 (R12648, EC 2.7.8.28). Catalysed by LPPG:FO 2-phospho-L-lactate transferase: IFJ82_10835.
S-(Hydroxymethyl)glutathione => S-Formylglutathione. S-(Hydroxymethyl)glutathione + NAD+ <=> S-Formylglutathione + NADH + H+ (R06983, EC 1.1.1.284). Catalysed by S-(hydroxymethyl)glutathione dehydrogenase / alcohol dehydrogenase: IFJ82_07150.
S-Formylglutathione => Formate. S-Formylglutathione + H2O <=> Formate + Glutathione (R00527, EC 3.1.2.12). Catalysed by S-formylglutathione hydrolase: fghA (IFJ82_07155).

[Modules complete in this genome]
Serine biosynthesis, glycerate-3P => serine (M00020)
